Organism: Oceanisphaera avium. Proteins placed by automatic annotation (unreviewed entries).

Sub-pathway: (S)-allantoin from urate
Step 3 of 3: 2-oxo-4-hydroxy-4-carboxy-5-ureidoimidazoline decarboxylase (EC 4.1.1.97). Genes: CBP12_08515 (A0A1Y0CY58)
  5-hydroxy-2-oxo-4-ureido-2,5-dihydro-1H-imidazole-5-carboxylate + H(+) = (S)-allantoin + CO2 [RHEA:26301]

Pathway: urate degradation (purine metabolism) in Oceanisphaera avium.
